Wybutosine-tRNA(Phe) biosynthesis in Sinosuthora webbiana

Class: tRNA modification. Proteins placed by automatic annotation (unreviewed entries).

Member: tRNA 4-demethylwyosine synthase (AdoMet-dependent) (EC 4.1.3.44). Genes: Tyw1 (SINWEB_R02675, A0A7K4UI58)
  N(1)-methylguanosine(37) in tRNA(Phe) + pyruvate + S-adenosyl-L-methionine = 4-demethylwyosine(37) in tRNA(Phe) + 5'-deoxyadenosine + L-methionine + CO2 + H2O [RHEA:36347]
Member: tRNA(Phe) 7-[(3-amino-3-carboxypropyl)-4-demethylwyosine(37)-N(4)]-methyltransferase (EC 2.1.1.282). Genes: Tyw3 (SINWEB_R02765, A0A7K4UM11)
  4-demethyl-7-[(3S)-3-amino-3-carboxypropyl]wyosine(37) in tRNA(Phe) + S-adenosyl-L-methionine = 7-[(3S)-3-amino-3-carboxypropyl]wyosine(37) in tRNA(Phe) + S-adenosyl-L-homocysteine + H(+) [RHEA:36635]
Member: tRNA(Phe) [7-(3-amino-3-carboxypropyl)wyosine(37)-O]-methyltransferase (EC 2.1.1.290); tRNA(Phe) {7-[3-amino-3-(methoxycarbonyl)propyl]wyosine(37)-N}-methoxycarbonyltransferase (EC 2.3.1.231). Genes: Lcmt2 (SINWEB_R12112, A0A7K4UNG3)
  7-[(3S)-3-amino-3-carboxypropyl]wyosine(37) in tRNA(Phe) + S-adenosyl-L-methionine = 7-[(3S)-(3-amino-3-methoxycarbonyl)propyl]wyosine(37) in tRNA(Phe) + S-adenosyl-L-homocysteine [RHEA:36903]
  7-[(3S)-(3-amino-3-methoxycarbonyl)propyl]wyosine(37) in tRNA(Phe) + S-adenosyl-L-methionine + CO2 = wybutosine(37) in tRNA(Phe) + S-adenosyl-L-homocysteine + 2 H(+) [RHEA:37119]
